Peptidyl-diphthamide biosynthesis in Cyanidiococcus yangmingshanensis

Class: Protein modification. Proteins placed by automatic annotation (unreviewed entries).

Member: 2-(3-amino-3-carboxypropyl)histidine synthase (EC 2.5.1.108). Genes: DPH1 (F1559_004748, A0A7J7IKT5)
  L-histidyl-[translation elongation factor 2] + S-adenosyl-L-methionine = 2-[(3S)-amino-3-carboxypropyl]-L-histidyl-[translation elongation factor 2] + S-methyl-5'-thioadenosine + H(+) [RHEA:36783]
Member: diphthine methyl ester synthase (EC 2.1.1.314). Genes: DPH5 (F1559_001888, A0A7J7IN08)
  2-[(3S)-amino-3-carboxypropyl]-L-histidyl-[translation elongation factor 2] + 4 S-adenosyl-L-methionine = diphthine methyl ester-[translation elongation factor 2] + 4 S-adenosyl-L-homocysteine + 3 H(+) [RHEA:42652]
